Reactions with no subsystem in Arabidopsis lyrata subsp. lyrata
Subsystem of Path2Models BMID000000141464, a genome-scale metabolic model of Arabidopsis lyrata subsp. lyrata. It holds 29 reactions and 151 genes.

1. O3-acetyl-L-serine:thiosulfate 2-amino-2-carboxyethyltransferase (reducing, L-cysteine-forming), EC 2.5.1.47, 2.5.1.49, 4.2.99.8
   H(+) + thioredoxin + trioxidosulfanidosulfate(1-) + O-acetyl-L-serine zwitterion ⇌ thioredoxin disulfide + acetate + L-cysteine zwitterion + HSO(3)(-)  (intracellular)
   Genes: LOC9319436 or LOC9314356 or LOC9319720 or LOC9312681 or LOC9308372 or LOC9310481 or LOC9306346 or LOC9330598 or LOC9320466 or LOC9318452 or LOC9317995

2. citrate oxaloacetate-lyase (forming acetate from the pro-S carboxymethyl group of citrate), EC 4.1.3.6
   citrate ⇌ acetate + oxaloacetate  (intracellular)
   Genes: LOC9328568 or LOC9325888 or LOC9322651 or LOC9318551 or LOC9317939 or LOC9316174 or LOC9314306 or LOC9312603 or LOC9314305 or LOC9300060

3. R02508, EC 2.5.1.48
   H(+) + succinate(2-) + cystathionine ⇌ L-cysteine zwitterion + O-succinyl-L-homoserinate(1-)  (intracellular)
   Genes: LOC9318266

4. (Z)-phenylacetaldehyde-oxime,NADPH:oxygen oxidoreductase (adding cysteine), EC 1.14.-.-
   2 H2O + 2 NADP(+) + S-(phenylacetothiohydroximoyl)-L-cysteine ⇌ (Z)-phenylacetaldoxime + dioxygen + L-cysteine zwitterion + 2 NADPH  (intracellular)
   Genes: LOC9303371

5. L-phenylalanine,NADPH:oxygen oxidoreductase (N-hydroxylating, decarboxylating), EC 1.14.13.124
   2 H(+) + 2 dioxygen + 2 NADPH + L-phenylalanine ⇌ CO(2) + 3 H2O + (Z)-phenylacetaldoxime + 2 NADP(+)  (intracellular)
   Genes: LOC9309270

6. 3-methyl-2-oxobutanoate:[dihydrolipoyllysine-residue (2-methylpropanoyl)transferase] lipoyllysine 2-oxidoreductase (decarboxylating, acceptor-2-methylpropanoylating), EC 1.2.4.4
   H(+) + 3-methyl-2-oxobutanoate + Enzyme N6-(lipoyl)lysine ⇌ CO(2) + [Dihydrolipoyllysine-residue (2-methylpropanoyl)transferase] S-(2-methylpropanoyl)dihydrolipoyllysine  (intracellular)
   Genes: LOC9326503 or LOC9307437 or LOC9318893 or LOC9327900

7. (S)-3-Methyl-2-oxopentanoate:[dihydrolipoyllysine-residue (2-methylpropanoyl)transferase] lipoyllysine 2-oxidoreductase (decarboxylating, acceptor-2-methylpropanoylating), EC 1.2.4.4
   H(+) + (S)-3-methyl-2-oxovalerate + Enzyme N6-(lipoyl)lysine ⇌ CO(2) + [Dihydrolipoyllysine-residue (2-methylpropanoyl)transferase] S-(2-methylbutanoyl)dihydrolipoyllysine  (intracellular)
   Genes: LOC9326503 or LOC9307437 or LOC9318893 or LOC9327900

8. 4-methyl-2-oxopentanoate:[dihydrolipoyllysine-residue (2-methylpropanoyl)transferase] lipoyllysine 2-oxidoreductase (decarboxylating, acceptor-2-methylpropanoylating), EC 1.2.4.4
   H(+) + 4-methyl-2-oxopentanoate + Enzyme N6-(lipoyl)lysine ⇌ CO(2) + [Dihydrolipoyllysine-residue (2-methylpropanoyl)transferase] S-(3-methylbutanoyl)dihydrolipoyllysine  (intracellular)
   Genes: LOC9326503 or LOC9307437 or LOC9318893 or LOC9327900

9. pyruvate:NAD+ 2-oxidoreductase (CoA-acetylating), EC 1.2.1.-, 1.2.1.51, 1.2.4.1, 1.8.1.4, 2.3.1.12
   CoA + pyruvate + NAD(+) ⇌ NADH(2-) + CO(2) + acetyl-CoA(4-)  (intracellular)
   Genes: LOC9300156 or LOC9325449 or LOC9326914 or LOC9327165 or LOC9330152 or LOC9322716 or LOC9321064 or LOC9319102 or LOC9317413 or LOC9313917 or LOC9330544 or LOC9329391 or LOC9321261 or LOC9306249

10. Acetyl-CoA:carbon-dioxide ligase (ADP-forming), EC 6.4.1.2
   acetyl-CoA(4-) + Carboxybiotin-carboxyl-carrier protein ⇌ malonyl-CoA(5-) + Holo-[carboxylase]  (intracellular)
   Genes: LOC9327275 or LOC9317627 or LOC9306499 or LOC9329973 or ARALYDRAFT_894031 or LOC9307738 or LOC9309841

11. biotin-carboxyl-carrier-protein:carbon-dioxide ligase (ADP-forming), EC 6.3.4.14
   ATP + bicarbonate + Holo-[carboxylase] ⇌ Carboxybiotin-carboxyl-carrier protein + ADP + phosphate  (intracellular)
   Genes: LOC9327275 or LOC9306499 or LOC9329973 or LOC9317627 or ARALYDRAFT_894031 or LOC9307738 or LOC9309841

12. 2-Oxoglutarate dehydrogenase complex, EC 1.2.1.52, 1.2.4.2, 1.8.1.4, 2.3.1.61
   CoA + 2-oxoglutarate + NAD(+) ⇌ NADH(2-) + CO(2) + succinyl-CoA(5-)  (intracellular)
   Genes: LOC9330152 or LOC9319102 or LOC9314101 or LOC9305659 or LOC9300449 or LOC9302761 or LOC9321261 or LOC9306249

13. 2-oxoglutarate:[dihydrolipoyllysine-residue succinyltransferase]-lipoyllysine 2-oxidoreductase (decarboxylating, acceptor-succinylating), EC 1.2.4.2
   2 H(+) + 2-oxoglutarate + Enzyme N6-(lipoyl)lysine ⇌ CO(2) + [Dihydrolipoyllysine-residue succinyltransferase] S-succinyldihydrolipoyllysine  (intracellular)
   Genes: LOC9330152 or LOC9319102 or LOC9314101 or LOC9305659 or LOC9300449 or LOC9302761 or LOC9321261 or LOC9306249

14. L-tyrosine,NADPH:oxygen oxidoreductase (N-hydroxylating, decarboxylating), EC 1.14.13.41
   2 H(+) + 2 dioxygen + 2 NADPH + L-tyrosine zwitterion ⇌ (Z)-(4-hydroxyphenyl)acetaldehyde oxime + CO(2) + 3 H2O + 2 NADP(+)  (intracellular)
   Genes: LOC9320279 or LOC9323591 or LOC9303371

15. (Z)-4-hydroxyphenylacetaldehyde-oxime,NADPH:oxygen oxidoreductase (adding cysteine), EC 1.14.-.-
   2 H2O + NADP(+) + S-(Hydroxyphenylacetothiohydroximoyl)-L-cysteine ⇌ H(+) + (Z)-(4-hydroxyphenyl)acetaldehyde oxime + dioxygen + L-cysteine zwitterion + NADPH  (intracellular)
   Genes: LOC9303371 or LOC9320279 or LOC9323591

16. RXN-13158.c, EC 1.1.1.85
   NAD(+) + (2R,3S)-3-isopropylmalate(2-) ⇌ NADH(2-) + CO(2) + 4-methyl-2-oxopentanoate  (intracellular)
   Genes: LOC9327274 or LOC9325349

17. 2-Propyn-1-al:NAD+ oxidoreductase, EC 1.2.1.3
   H2O + prop-2-ynal + NAD(+) ⇌ 2 H(+) + NADH(2-) + propynoate  (intracellular)
   Genes: LOC9326659 or LOC9327851 or LOC9323192 or LOC9313658 or LOC9303098 or LOC9305234

18. squalene synthase, EC 2.5.1.21
   H(+) + 2 Farnesyl diphosphate + NADPH ⇌ 2 diphosphate(3-) + squalene + NADP(+)  (intracellular)
   Genes: LOC9303181 or LOC9305204

19. Cysteine hydrogen-sulfide-lyase (adding HCN), EC 4.4.1.9
   2 H(+) + 3-cyano-L-alaninate + hydrogen sulfide ⇌ hydrogen cyanide + cysteine  (intracellular)
   Genes: LOC9319720 or LOC9312681

20. Cyanohydrin aldehyde-lyase (cyanide-forming), EC 4.1.2.10, 4.1.2.11, 4.1.2.47
   hydrogen cyanide + aldehyde ⇌ cyanohydrin  (intracellular)
   Genes: LOC9324968

21. Cyanohydrin ketone-lyase, EC 4.1.2.10, 4.1.2.11, 4.1.2.46, 4.1.2.47
   hydrogen cyanide + ketone ⇌ cyanohydrin  (intracellular)
   Genes: LOC9324968

22. R03157, EC 3.1.2.4, 6.2.1.-
   CoA + ATP + 3-hydroxypropanoate ⇌ 3-hydroxypropanoyl-CoA(4-) + ADP + phosphate  (intracellular)
   Genes: ARALYDRAFT_481983 or LOC9314407 or LOC9303350 or LOC9317191 or LOC9328410 or LOC9302856

23. Cystathionine L-homocysteine-lyase (deaminating), EC 4.4.1.8
   H2O + cystathionine ⇌ homocysteine zwitterion + NH4(+) + pyruvate  (intracellular)
   Genes: LOC9312461

24. 2-Acetolactate pyruvate-lyase (carboxylating), EC 2.2.1.6
   pyruvate + 2-Hydroxyethyl-ThPP ⇌ H(+) + 2-acetyllactate + Thiamine diphosphate  (intracellular)
   Genes: LOC9317264 or LOC9311981 or LOC9309835

25. citrate hydroxymutase, EC 4.2.1.3
   isocitrate(3-) ⇌ citrate  (intracellular)
   Genes: ARALYDRAFT_480186 or LOC9303604 or LOC9306509

26. methanol:hydrogen-peroxide oxidoreductase, EC 1.11.1.21, 1.11.1.6, 1.11.1.7
   2 H2O + formaldehyde ⇌ methanol + hydrogen peroxide  (intracellular)
   Genes: LOC9328879 or ARALYDRAFT_312977 or LOC9325186 or LOC9317657 or LOC9311634 or LOC9309780 or LOC9310621 or LOC9303352 or LOC9303658 or LOC9317557 or LOC9315849 or LOC9303657 or LOC9328339 or LOC9329714 or LOC9330158 or LOC9323275 or LOC9320470 or LOC9322216 or LOC9314682 or LOC9314869 or LOC9316114 or LOC9313161 or LOC9312012 or LOC9312016 or LOC9309343 or LOC9309923 or LOC9310137 or LOC9310232 or LOC9308482 or LOC9305055 or LOC9305180 or LOC9305923 or LOC9306844 or LOC9301226 or LOC9300215 or LOC9302668 or LOC9305463 or LOC9307672 or LOC9312076 or LOC9312131 or LOC9317844 or LOC9325605 or LOC9327583 or LOC9328878 or LOC9329387 or LOC9327368 or LOC9324906 or LOC9318261 or LOC9321253 or LOC9319386 or LOC9320246 or LOC9309275 or LOC9307980 or LOC9308640 or LOC9303255 or LOC9305705 or LOC9304118 or LOC9304217 or LOC9306794 or LOC9299891 or LOC9300960 or LOC9302667 or LOC9301080

27. succinate:acceptor oxidoreductase, EC 1.3.99.1
   AH2 + fumarate(2-) ⇌ succinate(2-) + an oxidized electron acceptor  (intracellular)
   Genes: LOC9302725 or LOC9320201 or LOC9304714 or LOC9302813 or LOC9313115

28. 3-isopropylmalate dehydratase, EC 4.2.1.33
   (2S)-2-isopropylmalate(2-) ⇌ (2R,3S)-3-isopropylmalate(2-)  (intracellular)
   Genes: LOC9299319 or LOC9316090 or LOC9316091 or LOC9314318

29. BIOMASS_REACTION
   glycine + L-tyrosine zwitterion + L-aspartate(1-) + L-lysinium(1+) + L-threonine zwitterion + L-isoleucine zwitterion + L-leucine zwitterion + L-valine zwitterion + L-argininium(1+) + L-asparagine zwitterion + glutamate(1-) + L-glutamine zwitterion + L-proline + L-histidine zwitterion + L-alanine zwitterion + L-serine + L-cysteine zwitterion + L-methionine zwitterion + L-phenylalanine + L-tryptophan zwitterion + AMP + GMP(3-) + CMP + UMP(2-) + dAMP + dGMP(2-) + dCMP(2-) + dTMP + glycogen + ATP → ADP + phosphate + biomass  (biomass)